Transport, extracellular in Aeromonas bestiarum (part 2 of 2)
Subsystem of Aeromonas_bestiarum_S12_bc12_testmultiplegenomes (TheMEMOLab/SalmonMicrobialGenomeAtlas_SMGA), a genome-scale metabolic model of Aeromonas bestiarum. It holds 135 reactions and 211 genes.

69. Mannose-6-phosphate transport via phosphate antiport (MAN6Pt6_2)
   D-Mannose 6-phosphate [extracellular space] + 2 hydrogenphosphate [cytosol] => D-Mannose 6-phosphate [cytosol] + 2 hydrogenphosphate [extracellular space]
   Genes: Aeromonas_bestiarum_S12_bc12__testmultiplegenomes.RAST.CDS.2954

70. D-mannose transport via PEP:Pyr PTS (MANpts)
   D-Mannose [extracellular space] + Phosphoenolpyruvate [cytosol] => D-Mannose 6-phosphate [cytosol] + Pyruvate [cytosol]
   Genes: Aeromonas_bestiarum_S12_bc12__testmultiplegenomes.RAST.CDS.1219 or Aeromonas_bestiarum_S12_bc12__testmultiplegenomes.RAST.CDS.2951 or Aeromonas_bestiarum_S12_bc12__testmultiplegenomes.RAST.CDS.2951 or Aeromonas_bestiarum_S12_bc12__testmultiplegenomes.RAST.CDS.2951

71. D-methionine transport via ABC system (METDabc)
   ATP [cytosol] + Water [cytosol] + D-Methionine [extracellular space] => ADP [cytosol] + proton [cytosol] + D-Methionine [cytosol] + hydrogenphosphate [cytosol]
   Genes: Aeromonas_bestiarum_S12_bc12__testmultiplegenomes.RAST.CDS.3547 and (Aeromonas_bestiarum_S12_bc12__testmultiplegenomes.RAST.CDS.3548 or Aeromonas_bestiarum_S12_bc12__testmultiplegenomes.RAST.CDS.1642)

72. L-methionine S-oxide transport via ABC system (METSOX1abc)
   ATP [cytosol] + Water [cytosol] + L-Methionine Sulfoxide [extracellular space] => ADP [cytosol] + proton [cytosol] + L-Methionine Sulfoxide [cytosol] + hydrogenphosphate [cytosol]
   Genes: (Aeromonas_bestiarum_S12_bc12__testmultiplegenomes.RAST.CDS.3548 or Aeromonas_bestiarum_S12_bc12__testmultiplegenomes.RAST.CDS.1642) and Aeromonas_bestiarum_S12_bc12__testmultiplegenomes.RAST.CDS.3547

73. L-methionine R-oxide transport via ABC system (METSOX2abc)
   ATP [cytosol] + Water [cytosol] + L-methionine-R-sulfoxide [extracellular space] => ADP [cytosol] + proton [cytosol] + L-methionine-R-sulfoxide [cytosol] + hydrogenphosphate [cytosol]
   Genes: (Aeromonas_bestiarum_S12_bc12__testmultiplegenomes.RAST.CDS.1642 or Aeromonas_bestiarum_S12_bc12__testmultiplegenomes.RAST.CDS.3548) and Aeromonas_bestiarum_S12_bc12__testmultiplegenomes.RAST.CDS.3547

74. mannitol transport via PEP:Pyr PTS (MNLpts)
   D-Mannitol [extracellular space] + Phosphoenolpyruvate [cytosol] => D-Mannitol 1-phosphate [cytosol] + Pyruvate [cytosol]
   Genes: Aeromonas_bestiarum_S12_bc12__testmultiplegenomes.RAST.CDS.1219 or Aeromonas_bestiarum_S12_bc12__testmultiplegenomes.RAST.CDS.3939 or Aeromonas_bestiarum_S12_bc12__testmultiplegenomes.RAST.CDS.3939 or Aeromonas_bestiarum_S12_bc12__testmultiplegenomes.RAST.CDS.3939

75. manganese transport in via proton symport (MNt2)
   proton [extracellular space] + Mn2+ [extracellular space] => proton [cytosol] + Mn2+ [cytosol]
   Genes: Aeromonas_bestiarum_S12_bc12__testmultiplegenomes.RAST.CDS.3757

76. Sodium Proton Antiporter (H:Na Is 1:1) (NAt3_1)
   proton [extracellular space] + Sodium [cytosol] <=> proton [cytosol] + Sodium [extracellular space]
   Genes: Aeromonas_bestiarum_S12_bc12__testmultiplegenomes.RAST.CDS.1178 or Aeromonas_bestiarum_S12_bc12__testmultiplegenomes.RAST.CDS.3567 or Aeromonas_bestiarum_S12_bc12__testmultiplegenomes.RAST.CDS.4063 or Aeromonas_bestiarum_S12_bc12__testmultiplegenomes.RAST.CDS.2876 or Aeromonas_bestiarum_S12_bc12__testmultiplegenomes.RAST.CDS.2876 or Aeromonas_bestiarum_S12_bc12__testmultiplegenomes.RAST.CDS.4455 or Aeromonas_bestiarum_S12_bc12__testmultiplegenomes.RAST.CDS.3791 or Aeromonas_bestiarum_S12_bc12__testmultiplegenomes.RAST.CDS.2982 or Aeromonas_bestiarum_S12_bc12__testmultiplegenomes.RAST.CDS.2984 or Aeromonas_bestiarum_S12_bc12__testmultiplegenomes.RAST.CDS.2981 or Aeromonas_bestiarum_S12_bc12__testmultiplegenomes.RAST.CDS.2983 or Aeromonas_bestiarum_S12_bc12__testmultiplegenomes.RAST.CDS.365 or Aeromonas_bestiarum_S12_bc12__testmultiplegenomes.RAST.CDS.3942 or Aeromonas_bestiarum_S12_bc12__testmultiplegenomes.RAST.CDS.2834

77. Transport of Ammonium ion (NH4tb)
   Ammonium [extracellular space] <=> Ammonium [cytosol]

78. NADH:flavorubredoxin oxidoreductase, reversible (NHFRBOr)
   proton + Nicotinamide adenine dinucleotide - reduced + 2 Nitric oxide <=> Water + Nitrous oxide + Nicotinamide adenine dinucleotide  (cytosol)
   Genes: Aeromonas_bestiarum_S12_bc12__testmultiplegenomes.RAST.CDS.4510

79. nickel transport via ABC system (NIabc), EC 3.6.3.24
   ATP [cytosol] + Water [cytosol] + nickel [extracellular space] => ADP [cytosol] + proton [cytosol] + nickel [cytosol] + hydrogenphosphate [cytosol]
   Genes: (Aeromonas_bestiarum_S12_bc12__testmultiplegenomes.RAST.CDS.831 or Aeromonas_bestiarum_S12_bc12__testmultiplegenomes.RAST.CDS.830) or Aeromonas_bestiarum_S12_bc12__testmultiplegenomes.RAST.CDS.828 or Aeromonas_bestiarum_S12_bc12__testmultiplegenomes.RAST.CDS.2462 or Aeromonas_bestiarum_S12_bc12__testmultiplegenomes.RAST.CDS.2461 or Aeromonas_bestiarum_S12_bc12__testmultiplegenomes.RAST.CDS.2459 or Aeromonas_bestiarum_S12_bc12__testmultiplegenomes.RAST.CDS.2460 or (Aeromonas_bestiarum_S12_bc12__testmultiplegenomes.RAST.CDS.827 or Aeromonas_bestiarum_S12_bc12__testmultiplegenomes.RAST.CDS.944) or Aeromonas_bestiarum_S12_bc12__testmultiplegenomes.RAST.CDS.2463

80. NMN permease (NMNP)
   NMN [extracellular space] => NMN [cytosol]
   Genes: Aeromonas_bestiarum_S12_bc12__testmultiplegenomes.RAST.CDS.1095

81. O2 transport in via diffusion (O2t5i)
   O2 [extracellular space] => O2 [cytosol]

82. Octadecanoate transport via proton symport (OCDCAt2)
   proton [extracellular space] + octadecanoate (n-C18:0) [extracellular space] => proton [cytosol] + octadecanoate (n-C18:0) [cytosol]
   Genes: Aeromonas_bestiarum_S12_bc12__testmultiplegenomes.RAST.CDS.2264 or Aeromonas_bestiarum_S12_bc12__testmultiplegenomes.RAST.CDS.2265

83. Oxalate secretion by diffusion (OXAte)
   oxalate(2-) [cytosol] => oxalate(2-) [extracellular space]

84. Lead (Pb+2) ABC transporter (PBt)
   ATP [cytosol] + Water [cytosol] + Lead [cytosol] => ADP [cytosol] + proton [cytosol] + Lead [extracellular space] + hydrogenphosphate [cytosol]
   Genes: Aeromonas_bestiarum_S12_bc12__testmultiplegenomes.RAST.CDS.22 or Aeromonas_bestiarum_S12_bc12__testmultiplegenomes.RAST.CDS.3843

85. L-phenylalanine reversible transport via proton symport (PHEt2r)
   proton [extracellular space] + L-phenylalanine [extracellular space] <=> proton [cytosol] + L-phenylalanine [cytosol]
   Genes: Aeromonas_bestiarum_S12_bc12__testmultiplegenomes.RAST.CDS.1628

86. phosphate transport via ABC system (PIabc), EC 3.6.3.27
   ATP [cytosol] + Water [cytosol] + hydrogenphosphate [extracellular space] => ADP [cytosol] + proton [cytosol] + 2 hydrogenphosphate [cytosol]
   Genes: Aeromonas_bestiarum_S12_bc12__testmultiplegenomes.RAST.CDS.3154 or Aeromonas_bestiarum_S12_bc12__testmultiplegenomes.RAST.CDS.1447 or Aeromonas_bestiarum_S12_bc12__testmultiplegenomes.RAST.CDS.1449 or Aeromonas_bestiarum_S12_bc12__testmultiplegenomes.RAST.CDS.1448

87. PIt6b irreversible (PIt6bi)
   proton [extracellular space] + hydrogenphosphate [extracellular space] => proton [cytosol] + hydrogenphosphate [cytosol]
   Genes: Aeromonas_bestiarum_S12_bc12__testmultiplegenomes.RAST.CDS.2167 or Aeromonas_bestiarum_S12_bc12__testmultiplegenomes.RAST.CDS.476

88. PIt7ir
   3 Sodium [extracellular space] + hydrogenphosphate [extracellular space] => 3 Sodium [cytosol] + hydrogenphosphate [cytosol]
   Genes: Aeromonas_bestiarum_S12_bc12__testmultiplegenomes.RAST.CDS.1253

89. Diphosphate export via proton symport (PPIt2e)
   proton [cytosol] + Diphosphate [cytosol] => proton [extracellular space] + Diphosphate [extracellular space]
   Genes: Aeromonas_bestiarum_S12_bc12__testmultiplegenomes.RAST.CDS.2167 or Aeromonas_bestiarum_S12_bc12__testmultiplegenomes.RAST.CDS.476

90. 3-phenylpropionate transport via proton symport, reversible (PPPNt2r)
   proton [extracellular space] + Phenylpropanoate [extracellular space] <=> proton [cytosol] + Phenylpropanoate [cytosol]
   Genes: Aeromonas_bestiarum_S12_bc12__testmultiplegenomes.RAST.CDS.3489

91. Transport of Proline via Pat4 (PROPAT4te)
   L-proline [extracellular space] <=> L-proline [cytosol]
   Genes: Aeromonas_bestiarum_S12_bc12__testmultiplegenomes.RAST.CDS.4085

92. L-proline transport via ABC system (PROabc)
   ATP [cytosol] + Water [cytosol] + L-proline [extracellular space] => ADP [cytosol] + proton [cytosol] + hydrogenphosphate [cytosol] + L-proline [cytosol]
   Genes: Aeromonas_bestiarum_S12_bc12__testmultiplegenomes.RAST.CDS.887 or Aeromonas_bestiarum_S12_bc12__testmultiplegenomes.RAST.CDS.888 or Aeromonas_bestiarum_S12_bc12__testmultiplegenomes.RAST.CDS.889

93. L proline transport in via proton symport (PROt2)
   proton [extracellular space] + L-proline [extracellular space] => proton [cytosol] + L-proline [cytosol]
   Genes: Aeromonas_bestiarum_S12_bc12__testmultiplegenomes.RAST.CDS.4085

94. Na+/Proline-L Symporter (PROt4)
   Sodium [extracellular space] + L-proline [extracellular space] => Sodium [cytosol] + L-proline [cytosol]
   Genes: Aeromonas_bestiarum_S12_bc12__testmultiplegenomes.RAST.CDS.653

95. Putrescine-ABC transport (PTRCabc), EC 3.6.3.31
   ATP [cytosol] + Water [cytosol] + Putrescine [extracellular space] => ADP [cytosol] + proton [cytosol] + hydrogenphosphate [cytosol] + Putrescine [cytosol]
   Genes: (Aeromonas_bestiarum_S12_bc12__testmultiplegenomes.RAST.CDS.73 and Aeromonas_bestiarum_S12_bc12__testmultiplegenomes.RAST.CDS.75 and Aeromonas_bestiarum_S12_bc12__testmultiplegenomes.RAST.CDS.74) or Aeromonas_bestiarum_S12_bc12__testmultiplegenomes.RAST.CDS.446 or Aeromonas_bestiarum_S12_bc12__testmultiplegenomes.RAST.CDS.449 or (Aeromonas_bestiarum_S12_bc12__testmultiplegenomes.RAST.CDS.71 or Aeromonas_bestiarum_S12_bc12__testmultiplegenomes.RAST.CDS.72) or Aeromonas_bestiarum_S12_bc12__testmultiplegenomes.RAST.CDS.448 or Aeromonas_bestiarum_S12_bc12__testmultiplegenomes.RAST.CDS.447

96. riboflavin transport in via proton symport reversible (RIBFLVt2r)
   proton [extracellular space] + Riboflavin [extracellular space] <=> proton [cytosol] + Riboflavin [cytosol]

97. D-ribose transport via ABC system (RIBabc), EC 3.6.3.17
   ATP [cytosol] + Water [cytosol] + D-ribose [extracellular space] => ADP [cytosol] + proton [cytosol] + hydrogenphosphate [cytosol] + D-ribose [cytosol]
   Genes: Aeromonas_bestiarum_S12_bc12__testmultiplegenomes.RAST.CDS.2086 or Aeromonas_bestiarum_S12_bc12__testmultiplegenomes.RAST.CDS.2085 or Aeromonas_bestiarum_S12_bc12__testmultiplegenomes.RAST.CDS.2088 or Aeromonas_bestiarum_S12_bc12__testmultiplegenomes.RAST.CDS.2087

98. salicin transport via PEP:Pyr PTS (SALCpts)
   Phosphoenolpyruvate [cytosol] + Salicin [extracellular space] => Pyruvate [cytosol] + Salicin 6-phosphate [cytosol]
   Genes: Aeromonas_bestiarum_S12_bc12__testmultiplegenomes.RAST.CDS.1219

99. D sorbitol transport via PEPPyr PTS (SBTpts)
   Phosphoenolpyruvate [cytosol] + D-glucitol [extracellular space] => Pyruvate [cytosol] + D-Sorbitol 6-phosphate [cytosol]
   Genes: Aeromonas_bestiarum_S12_bc12__testmultiplegenomes.RAST.CDS.1219

100. L-serine reversible transport via proton symport (SERt2r)
   proton [extracellular space] + L-serine [extracellular space] <=> proton [cytosol] + L-serine [cytosol]
   Genes: Aeromonas_bestiarum_S12_bc12__testmultiplegenomes.RAST.CDS.3903 or Aeromonas_bestiarum_S12_bc12__testmultiplegenomes.RAST.CDS.1965 or Aeromonas_bestiarum_S12_bc12__testmultiplegenomes.RAST.CDS.4048 or Aeromonas_bestiarum_S12_bc12__testmultiplegenomes.RAST.CDS.3212

101. Siroheme transport via ABC system (SHEMEabc)
   ATP [cytosol] + Water [cytosol] + Siroheme [extracellular space] => ADP [cytosol] + proton [cytosol] + hydrogenphosphate [cytosol] + Siroheme [cytosol]

102. sulfate transport in via proton symport (SO4t2)
   proton [extracellular space] + sulfate [extracellular space] <=> proton [cytosol] + sulfate [cytosol]
   Genes: Aeromonas_bestiarum_S12_bc12__testmultiplegenomes.RAST.CDS.3432

103. Succintate transport via proton symport (3 H) (SUCCt2_3)
   3 proton [extracellular space] + Succinate [extracellular space] => 3 proton [cytosol] + Succinate [cytosol]
   Genes: Aeromonas_bestiarum_S12_bc12__testmultiplegenomes.RAST.CDS.2861 or Aeromonas_bestiarum_S12_bc12__testmultiplegenomes.RAST.CDS.3605

104. succinate transport via proton symport (SUCCt2r)
   proton [extracellular space] + Succinate [extracellular space] <=> proton [cytosol] + Succinate [cytosol]

105. sucrose transport via PEP:Pyr PTS (SUCpts)
   Phosphoenolpyruvate [cytosol] + Sucrose [extracellular space] => Pyruvate [cytosol] + Sucrose 6-phosphate [cytosol]
   Genes: Aeromonas_bestiarum_S12_bc12__testmultiplegenomes.RAST.CDS.1284 or Aeromonas_bestiarum_S12_bc12__testmultiplegenomes.RAST.CDS.1284 or Aeromonas_bestiarum_S12_bc12__testmultiplegenomes.RAST.CDS.1219

106. sulfate transport via ABC system (SULabc), EC 3.6.3.25
   ATP [cytosol] + Water [cytosol] + sulfate [extracellular space] => ADP [cytosol] + proton [cytosol] + hydrogenphosphate [cytosol] + sulfate [cytosol]
   Genes: (Aeromonas_bestiarum_S12_bc12__testmultiplegenomes.RAST.CDS.3866 and Aeromonas_bestiarum_S12_bc12__testmultiplegenomes.RAST.CDS.3869 and Aeromonas_bestiarum_S12_bc12__testmultiplegenomes.RAST.CDS.3867 and Aeromonas_bestiarum_S12_bc12__testmultiplegenomes.RAST.CDS.3865) or Aeromonas_bestiarum_S12_bc12__testmultiplegenomes.RAST.CDS.3188

107. thiamine transport via ABC system (THMabc)
   ATP [cytosol] + Water [cytosol] + Thiamin [extracellular space] => ADP [cytosol] + proton [cytosol] + hydrogenphosphate [cytosol] + Thiamin [cytosol]
   Genes: Aeromonas_bestiarum_S12_bc12__testmultiplegenomes.RAST.CDS.3587 and Aeromonas_bestiarum_S12_bc12__testmultiplegenomes.RAST.CDS.3589 and Aeromonas_bestiarum_S12_bc12__testmultiplegenomes.RAST.CDS.3588

108. trehalose transport via PEP:Pyr PTS (TREpts), EC 2.7.1.69
   Phosphoenolpyruvate [cytosol] + Trehalose [extracellular space] => Pyruvate [cytosol] + alpha,alpha-Trehalose 6-phosphate [cytosol]
   Genes: Aeromonas_bestiarum_S12_bc12__testmultiplegenomes.RAST.CDS.430 or Aeromonas_bestiarum_S12_bc12__testmultiplegenomes.RAST.CDS.430 or Aeromonas_bestiarum_S12_bc12__testmultiplegenomes.RAST.CDS.1219

109. L-tryptophan reversible transport via proton symport (TRPt2r)
   proton [extracellular space] + L-tryptophan [extracellular space] <=> proton [cytosol] + L-tryptophan [cytosol]
   Genes: (Aeromonas_bestiarum_S12_bc12__testmultiplegenomes.RAST.CDS.4517 or Aeromonas_bestiarum_S12_bc12__testmultiplegenomes.RAST.CDS.4514) or Aeromonas_bestiarum_S12_bc12__testmultiplegenomes.RAST.CDS.1628

110. thiosulfate transport via ABC system (TSULabc), EC 3.6.3.25
   ATP [cytosol] + Water [cytosol] + thiosulfate(2-) [extracellular space] => ADP [cytosol] + proton [cytosol] + hydrogenphosphate [cytosol] + thiosulfate(2-) [cytosol]
   Genes: Aeromonas_bestiarum_S12_bc12__testmultiplegenomes.RAST.CDS.3865 or Aeromonas_bestiarum_S12_bc12__testmultiplegenomes.RAST.CDS.3869

111. Tetradecanoate transport via proton symport (TTDCAt2)
   proton [extracellular space] + tetradecanoate (n-C14:0) [extracellular space] => proton [cytosol] + tetradecanoate (n-C14:0) [cytosol]
   Genes: Aeromonas_bestiarum_S12_bc12__testmultiplegenomes.RAST.CDS.2264 or Aeromonas_bestiarum_S12_bc12__testmultiplegenomes.RAST.CDS.2265

112. L-tyrosine reversible transport via proton symport (TYRt2r)
   proton [extracellular space] + L-tyrosine [extracellular space] <=> proton [cytosol] + L-tyrosine [cytosol]
   Genes: Aeromonas_bestiarum_S12_bc12__testmultiplegenomes.RAST.CDS.1628 or Aeromonas_bestiarum_S12_bc12__testmultiplegenomes.RAST.CDS.2052

113. uracil transport in via proton symport (URAt2)
   proton [extracellular space] + uracil [extracellular space] => proton [cytosol] + uracil [cytosol]
   Genes: Aeromonas_bestiarum_S12_bc12__testmultiplegenomes.RAST.CDS.1200 or Aeromonas_bestiarum_S12_bc12__testmultiplegenomes.RAST.CDS.1200

114. L-valine transport via ABC system (VALabc)
   ATP [cytosol] + Water [cytosol] + L-valine [extracellular space] => ADP [cytosol] + proton [cytosol] + hydrogenphosphate [cytosol] + L-valine [cytosol]
   Genes: Aeromonas_bestiarum_S12_bc12__testmultiplegenomes.RAST.CDS.4504 or Aeromonas_bestiarum_S12_bc12__testmultiplegenomes.RAST.CDS.4502 or Aeromonas_bestiarum_S12_bc12__testmultiplegenomes.RAST.CDS.4507 or Aeromonas_bestiarum_S12_bc12__testmultiplegenomes.RAST.CDS.4506 or Aeromonas_bestiarum_S12_bc12__testmultiplegenomes.RAST.CDS.4501

115. xanthine transport in via proton symport (XANt2)
   proton [extracellular space] + Xanthine [extracellular space] => proton [cytosol] + Xanthine [cytosol]
   Genes: (Aeromonas_bestiarum_S12_bc12__testmultiplegenomes.RAST.CDS.2235 or Aeromonas_bestiarum_S12_bc12__testmultiplegenomes.RAST.CDS.3127 or Aeromonas_bestiarum_S12_bc12__testmultiplegenomes.RAST.CDS.3128) or (Aeromonas_bestiarum_S12_bc12__testmultiplegenomes.RAST.CDS.3127 or Aeromonas_bestiarum_S12_bc12__testmultiplegenomes.RAST.CDS.3128) or Aeromonas_bestiarum_S12_bc12__testmultiplegenomes.RAST.CDS.2235

116. Active Transport (r0974)
   Sodium [extracellular space] + (R)-Pantothenate [extracellular space] <=> Sodium [cytosol] + (R)-Pantothenate [cytosol]
   Genes: Aeromonas_bestiarum_S12_bc12__testmultiplegenomes.RAST.CDS.912

117. Major Facilitator (Mfs) Tcdb:2.A.18.6.3 (r1144)
   L-glutamate [extracellular space] + Sodium [extracellular space] => L-glutamate [cytosol] + Sodium [cytosol]
   Genes: Aeromonas_bestiarum_S12_bc12__testmultiplegenomes.RAST.CDS.4144 or Aeromonas_bestiarum_S12_bc12__testmultiplegenomes.RAST.CDS.897

118. Lysine/Cadaverine antiporter (CADVt)
   1,5-Diaminopentane [cytosol] + proton [extracellular space] + L-lysine [extracellular space] <=> 1,5-Diaminopentane [extracellular space] + proton [cytosol] + L-lysine [cytosol]
   Genes: Aeromonas_bestiarum_S12_bc12__testmultiplegenomes.RAST.CDS.3218

119. L-lysine transport out via proton antiport reversible (LYSt3r)
   proton [extracellular space] + L-lysine [cytosol] <=> proton [cytosol] + L-lysine [extracellular space]
   Genes: Aeromonas_bestiarum_S12_bc12__testmultiplegenomes.RAST.CDS.643 or Aeromonas_bestiarum_S12_bc12__testmultiplegenomes.RAST.CDS.2878 or Aeromonas_bestiarum_S12_bc12__testmultiplegenomes.RAST.CDS.3359 or Aeromonas_bestiarum_S12_bc12__testmultiplegenomes.RAST.CDS.4499 or Aeromonas_bestiarum_S12_bc12__testmultiplegenomes.RAST.CDS.644 or Aeromonas_bestiarum_S12_bc12__testmultiplegenomes.RAST.CDS.4274

120. L-lysine transport via ABC system (LYSabc), EC 3.6.3.21
   ATP [cytosol] + Water [cytosol] + L-lysine [extracellular space] => ADP [cytosol] + proton [cytosol] + L-lysine [cytosol] + hydrogenphosphate [cytosol]
   Genes: Aeromonas_bestiarum_S12_bc12__testmultiplegenomes.RAST.CDS.1864 or Aeromonas_bestiarum_S12_bc12__testmultiplegenomes.RAST.CDS.2637

121. Copper transport via ABC system (Cuabc), EC 3.6.3.4
   ATP [cytosol] + Cu2+ [extracellular space] + Water [cytosol] => ADP [cytosol] + Cu2+ [cytosol] + proton [cytosol] + hydrogenphosphate [cytosol]
   Genes: Aeromonas_bestiarum_S12_bc12__testmultiplegenomes.RAST.CDS.22 or Aeromonas_bestiarum_S12_bc12__testmultiplegenomes.RAST.CDS.2097 or Aeromonas_bestiarum_S12_bc12__testmultiplegenomes.RAST.CDS.3843

122. Copper export via ATPase (Cut1), EC 3.6.3, 3.6.3.4
   ATP [cytosol] + Cu2+ [cytosol] + Water [cytosol] => ADP [cytosol] + Cu2+ [extracellular space] + proton [cytosol] + hydrogenphosphate [cytosol]
   Genes: Aeromonas_bestiarum_S12_bc12__testmultiplegenomes.RAST.CDS.3843 or Aeromonas_bestiarum_S12_bc12__testmultiplegenomes.RAST.CDS.2097 or Aeromonas_bestiarum_S12_bc12__testmultiplegenomes.RAST.CDS.22

123. Transport of Ferrous Iron into Blood (FE3MTP1)
   Fe3+ [cytosol] => Fe3+ [extracellular space]

124. iron (III) transport via ABC system (FE3abc), EC 3.6.3.30
   ATP [cytosol] + Fe3+ [extracellular space] + Water [cytosol] => ADP [cytosol] + Fe3+ [cytosol] + proton [cytosol] + hydrogenphosphate [cytosol]

125. iron (III) dicitrate transport via ABC system (FEDCabc)
   ATP [cytosol] + 2 Citrate [extracellular space] + Fe3+ [extracellular space] + Water [cytosol] => ADP [cytosol] + 2 Citrate [cytosol] + Fe3+ [cytosol] + proton [cytosol] + hydrogenphosphate [cytosol]
   Genes: Aeromonas_bestiarum_S12_bc12__testmultiplegenomes.RAST.CDS.2411 or Aeromonas_bestiarum_S12_bc12__testmultiplegenomes.RAST.CDS.2409

126. L-isoleucine transport via ABC system (ILEabc)
   ATP [cytosol] + Water [cytosol] + L-isoleucine [extracellular space] => ADP [cytosol] + proton [cytosol] + L-isoleucine [cytosol] + hydrogenphosphate [cytosol]
   Genes: Aeromonas_bestiarum_S12_bc12__testmultiplegenomes.RAST.CDS.4504 or Aeromonas_bestiarum_S12_bc12__testmultiplegenomes.RAST.CDS.4502 or Aeromonas_bestiarum_S12_bc12__testmultiplegenomes.RAST.CDS.4507 or Aeromonas_bestiarum_S12_bc12__testmultiplegenomes.RAST.CDS.4506 or Aeromonas_bestiarum_S12_bc12__testmultiplegenomes.RAST.CDS.4501

127. L-isoleucine transport out via proton antiport (cytoplasm to extracellular) (ILEt3)
   proton [extracellular space] + L-isoleucine [cytosol] => proton [cytosol] + L-isoleucine [extracellular space]
   Genes: Aeromonas_bestiarum_S12_bc12__testmultiplegenomes.RAST.CDS.3211

128. L isoleucine transport in via proton symport (ILEt2)
   proton [extracellular space] + L-isoleucine [extracellular space] => proton [cytosol] + L-isoleucine [cytosol]

129. L-methionine transport via ABC system (METabc)
   ATP [cytosol] + Water [cytosol] + L-methionine [extracellular space] => ADP [cytosol] + proton [cytosol] + L-methionine [cytosol] + hydrogenphosphate [cytosol]
   Genes: (Aeromonas_bestiarum_S12_bc12__testmultiplegenomes.RAST.CDS.3547 and (Aeromonas_bestiarum_S12_bc12__testmultiplegenomes.RAST.CDS.1642 or Aeromonas_bestiarum_S12_bc12__testmultiplegenomes.RAST.CDS.3548)) or Aeromonas_bestiarum_S12_bc12__testmultiplegenomes.RAST.CDS.3546

130. L-methionine transport out via proton antiport (METt3r)
   proton [extracellular space] + L-methionine [cytosol] <=> proton [cytosol] + L-methionine [extracellular space]
   Genes: Aeromonas_bestiarum_S12_bc12__testmultiplegenomes.RAST.CDS.3211

131. L methionine transport in via proton symport (METt2)
   proton [extracellular space] + L-methionine [extracellular space] => proton [cytosol] + L-methionine [cytosol]

132. magnesium transport via ABC system (MG2abc), EC 3.6.3.2
   ATP [cytosol] + Water [cytosol] + magnesium [extracellular space] => ADP [cytosol] + proton [cytosol] + magnesium [cytosol] + hydrogenphosphate [cytosol]

133. magnesium transport in/out via permease (no H+) (MGt5)
   magnesium [cytosol] <=> magnesium [extracellular space]
   Genes: Aeromonas_bestiarum_S12_bc12__testmultiplegenomes.RAST.CDS.3946 or Aeromonas_bestiarum_S12_bc12__testmultiplegenomes.RAST.CDS.2402

134. spermidine transport via ABC system (SPMDabc), EC 3.6.3.31
   ATP [cytosol] + Water [cytosol] + Spermidine [extracellular space] => ADP [cytosol] + proton [cytosol] + hydrogenphosphate [cytosol] + Spermidine [cytosol]
   Genes: (Aeromonas_bestiarum_S12_bc12__testmultiplegenomes.RAST.CDS.73 and Aeromonas_bestiarum_S12_bc12__testmultiplegenomes.RAST.CDS.74 and Aeromonas_bestiarum_S12_bc12__testmultiplegenomes.RAST.CDS.75) or Aeromonas_bestiarum_S12_bc12__testmultiplegenomes.RAST.CDS.446 or Aeromonas_bestiarum_S12_bc12__testmultiplegenomes.RAST.CDS.449 or Aeromonas_bestiarum_S12_bc12__testmultiplegenomes.RAST.CDS.448 or Aeromonas_bestiarum_S12_bc12__testmultiplegenomes.RAST.CDS.447

135. spermidine transport out via proton antiport (SPMDt3)
   proton [extracellular space] + Spermidine [cytosol] => proton [cytosol] + Spermidine [extracellular space]
   Genes: Aeromonas_bestiarum_S12_bc12__testmultiplegenomes.RAST.CDS.709 or Aeromonas_bestiarum_S12_bc12__testmultiplegenomes.RAST.CDS.708